A KEGG organism pathway
Organism: Vibrio cidicii (Prokaryotes > Bacteria > other Gammaproteobacteria > Vibrio)
The steps and any description are KEGG's general ones. This genome's genes are matched to them by orthology.
Only part of this genome's gene assignments is listed here.

Interactions and regulation (reference wiring, genes placed by orthology)
Key: -> activation, -| inhibition, => induced expression, =| repressed expression, --- binding, -+- dissociation, ..> indirect effect, -/- lost interaction, ... state change.
crp => zur

Genes
secE (ACSEYT_13925): preprotein translocase subunit SecE [K03073]
secG (ACSEYT_03105): preprotein translocase subunit SecG [K03075]
secY (ACSEYT_13125): preprotein translocase subunit SecY [K03076]
ftsY (ACSEYT_14270): fused signal recognition particle receptor [K03110]
yajC (ACSEYT_11645): preprotein translocase subunit YajC [K03210]
zur (ACSEYT_01460): Fur family transcriptional regulator, zinc uptake regulator [K09823]
crp (ACSEYT_13350): CRP/FNR family transcriptional regulator, cyclic AMP receptor protein [K10914]
cqsA (ACSEYT_16110): CAI-1 autoinducer synthase [K10915; EC 2.3.-.-]

Name of this pathway: Quorum sensing - Vibrio cidicii
KEGG pathway vcid02024
Class: Cellular Processes > Cellular community - prokaryotes
